Organism: Shewanella algae. Proteins placed by automatic annotation (unreviewed entries).

Member: glucosamine-1-phosphate N-acetyltransferase (EC 2.3.1.157); UDP-N-acetylglucosamine diphosphorylase (EC 2.7.7.23). Genes: glmU (NCTC10738_01648, A0A379ZJG8)
  alpha-D-glucosamine 1-phosphate + acetyl-CoA = N-acetyl-alpha-D-glucosamine 1-phosphate + CoA + H(+) [RHEA:13725]
  N-acetyl-alpha-D-glucosamine 1-phosphate + UTP + H(+) = UDP-N-acetyl-alpha-D-glucosamine + diphosphate [RHEA:13509]
Member: UDP-3-O-(3-hydroxymyristoyl)glucosamine N-acyltransferase (EC 2.3.1.191). Genes: lpxD (NCTC10738_03024, A0A380BEC3)
  a UDP-3-O-[(3R)-3-hydroxyacyl]-alpha-D-glucosamine + a (3R)-hydroxyacyl-[ACP] = a UDP-2-N,3-O-bis[(3R)-3-hydroxyacyl]-alpha-D-glucosamine + holo-[ACP] + H(+) [RHEA:53836]
Member: lipid-A-disaccharide synthase (EC 2.4.1.182). Genes: lpxB (NCTC10738_03027, A0A380BE99)
  a lipid X + a UDP-2-N,3-O-bis[(3R)-3-hydroxyacyl]-alpha-D-glucosamine = a lipid A disaccharide + UDP + H(+) [RHEA:67828]

Pathway: LPS lipid A biosynthesis (bacterial outer membrane biogenesis) in Shewanella algae.
